627089.4 (emmamglass/ProbioticsAndWomensHealth): Terpenoid backbone biosynthesis
Organism: Mycobacterium simulans
15 reactions and 22 genes.
The model file names no subsystems; reactions are grouped by the subsystem or pathway that their identifiers have in BiGG, VMH, KEGG or MetaCyc, so a group may be only a fragment of its pathway.
Identifiers like mcz:BN45_51272 are KEGG genes, often of other species, which seem to stand in for this genome's matching genes.

reaction | equation | compartment | EC | gene rule | PMID
rxn32619_c: (E)-4-hydroxy-3-methylbut-2-en-1-yl-diphosphate:oxidized ferredoxin | 2-C-methyl-D-erythritol2-4-cyclodiphosphate + 2 H+ + 2 Reducedferredoxin <=> H2O + 1-Hydroxy-2-methyl-2-butenyl 4-diphosphate + 2 Oxidizedferredoxin | cytosol | 1.17.7.1 | mcz:BN45_51272 | -
rxn26481_c: (E)-4-hydroxy-3-methylbut-2-en-1-yl diphosphate reductase | 1-Hydroxy-2-methyl-2-butenyl 4-diphosphate + NADH + H+ => DMAPP + H2O + NAD | cytosol | 1.17.1.2 | mtho:MOTHE_c13140 or mkn:MKAN_07965 or tfr:BR63_04245 or mtu:Rv3382c | -
rxn19936_c: Isopentenylpyrophosphate Isomerase | Isopentenyldiphosphate <=> DMAPP | cytosol | 5.3.3.2 | mcv:BN43_30873 or mhad:B586_11175 | -
rxn38135_c: (2E,6E)-farnesyl diphosphate synthetase | Isopentenyldiphosphate + DMAPP => PPi + H+ + Geranyldiphosphate | cytosol | 2.5.1.1 | mkn:MKAN_02765 or mli:MULP_00255 or mmi:MMAR_5095 | -
rxn38104_c: (2E,6E)-farnesyl diphosphate synthase | Geranyldiphosphate + Isopentenyldiphosphate => PPi + H+ + Farnesyldiphosphate | cytosol | 2.5.1.10 | mkn:MKAN_02765 or mli:MULP_00255 or mmi:MMAR_5095 | -
rxn29019_c: Heppp Synthase | Farnesyldiphosphate + 4 Isopentenyldiphosphate => all-trans-Heptaprenyl diphosphate + 4 PPi + 4 H+ | cytosol | 2.5.1.30 | mhad:B586_06460 or mtn:ERDMAN_0615 or nfr:ERS450000_01895 | -
rxn38099_c: Trans,Trans-Farnesyl-Diphosphate:Isopentenyl-Diphosphate Farnesyltranstransferase | Isopentenyldiphosphate + Farnesyldiphosphate => PPi + H+ + Geranylgeranyl diphosphate | cytosol | 2.5.1.29 | mkn:MKAN_02765 or mli:MULP_00255 or mmi:MMAR_5095 | -
rxn14126_c: Z-farnesyl diphosphate synthase | Isopentenyldiphosphate + Geranyldiphosphate => PPi + H+ + (2Z,6E)-Farnesyl diphosphate | cytosol | 2.5.1.68 | mit:OCO_11180 | -
rxn16106_c: (2Z,6E)-farnesyl-diphosphate:isopentenyl-diphosphate farnesylcistransferase (adding 7 isopentenyl units) | (2Z,6E)-Farnesyl diphosphate + 7 Isopentenyldiphosphate => (2Z,6Z,10Z,14Z,18Z,22Z,26Z,30Z,34E)-Decaprenyl diphosphate + 7 PPi + 7 H+ | cytosol | 2.5.1.86 | mmae:MMARE11_35790 | -
rxn19956_c: (E)-4-hydroxy-3-methylbut-2-en-1-yl diphosphate reductase | NADPH + H+ + 1-Hydroxy-2-methyl-2-butenyl 4-diphosphate => H2O + NADP + Isopentenyldiphosphate | cytosol | 1.17.1.2 | mtho:MOTHE_c13140 or mkn:MKAN_07965 or tfr:BR63_04245 or mtu:Rv3382c | -
rxn32376_c: Di-Trans,Poly-Cis-Decaprenyl-Diphosphate:Isopentenyl-Diphosphate | 7 Isopentenyldiphosphate + trans,trans,cis-Geranylgeranyl diphosphate => Bactoprenyl diphosphate + 7 PPi + 7 H+ | cytosol | 2.5.1.31 | bsol:FSW04_17050 | -
rxn19646_c: 1-Deoxy-D-xylulose-5-phosphate isomeroreductase | 2-C-methyl-D-erythritol4-phosphate + NADP <=> NADPH + H+ + 1-deoxy-D-xylulose5-phosphate | cytosol | 1.1.1.267 | psim:KR76_10670 or mkn:MKAN_24515 | -
rxn28646_c: 2-C-methyl-D-erythritol 2,4-cyclodiphosphate synthase | CMP + 2-C-methyl-D-erythritol2-4-cyclodiphosphate => 2-phospho-4--cytidine5-diphospho-2-C-methyl-D-erythritol | cytosol | 4.6.1.12 | mkn:MKAN_12250 | -
rxn27525_c: Cdp-Me Kinase | 4--cytidine5-diphospho-2-C-methyl-D-erythritol + ATP <=> ADP + H+ + 2-phospho-4--cytidine5-diphospho-2-C-methyl-D-erythritol | cytosol | 2.7.1.148 | mhad:B586_06665 | -
rxn33099_c: Protein-S Isoprenylcysteine O-Methyltransferase | Protein C-terminal S-farnesyl-L-cysteine + S-Adenosyl-L-methionine <=> Protein C-terminal S-farnesyl-L-cysteine methyl ester + S-Adenosyl-homocysteine | cytosol | 2.1.1.100 | xcc:XCC0107 or xtn:FD63_00170 | -